Chromatin organisation > post-translational histone modification > histone methylation > lysine methylation > class-I histone methyltransferase activities
Arabidopsis thaliana, MapMan bin assignment (MapMan store resource 532)

Identifier: 12.3.1.1.2
Parent bin: Chromatin organisation > post-translational histone modification > histone methylation > lysine methylation
Child terms with annotated genes: Chromatin organisation > post-translational histone modification > histone methylation > lysine methylation > class-I histone methyltransferase activities > PRC2 histone methylation complex (27)

Chromatin organisation > post-translational histone modification > histone methylation > lysine methylation > class-I histone methyltransferase activities > PRC2 histone methylation complex (27):
- VIN3 (Fibronectin type III domain-containing protein)
- AT5G24500 (fantom protein)
- VRN2 (VEFS-Box of polycomb protein)
- AT1G51745 (Tudor/PWWP/MBT superfamily protein)
- MEA (SET domain-containing protein)
- TRB2 (Homeodomain-like/winged-helix DNA-binding family protein)
- AT3G21295 (Tudor/PWWP/MBT superfamily protein)
- VRN5 (Fibronectin type III domain-containing protein)
- BLI (BLISTER)
- TRB1 (telomere repeat binding factor 1)
- MSI1 (Transducin/WD40 repeat-like superfamily protein)
- CLF (SET domain-containing protein)
- AT3G03140 (Tudor/PWWP/MBT superfamily protein)
- SWN (SET domain-containing protein)
- AT1G22950 (2-oxoglutarate (2OG) and Fe(II)-dependent oxygenase superfamily protein)
- AT4G16810 (VEFS-Box of polycomb protein)
- FIE (Transducin/WD40 repeat-like superfamily protein)
- EMF2 (VEFS-Box of polycomb protein)
- AT1G48700 (2-oxoglutarate (2OG) and Fe(II)-dependent oxygenase superfamily protein)
- AT1G48740 (2-oxoglutarate (2OG) and Fe(II)-dependent oxygenase superfamily protein)
- VEL1 (vernalization5/VIN3-like protein)
- AT5G43660 (2-oxoglutarate (2OG) and Fe(II)-dependent oxygenase superfamily protein)
- TRB3 (telomere repeat binding factor 3)
- AT3G63270 (nuclease)
- VEL2 (vernalization5/VIN3-like protein)
- AT3G18210 (2-oxoglutarate (2OG) and Fe(II)-dependent oxygenase superfamily protein)
- FIS2 (VEFS-Box of polycomb protein)
